Reactions without an EC number in the metabolic network bigg_iCN900 of Clostridioides difficile (strain 630) (Peptoclostridium difficile) (part 2 of 2)

- M5DPP (M5DPP): 5-(methylthio)-2,3-dioxopentyl phosphate + H2O => 5-(methylthio)-2,3-dioxopentyl phosphate + phosphate [cytoplasm]
- MAACAPS (MAACAPS): Acetyl acyl-carrier protein + Malonyl acyl carrier protein => Acetoacetyl-[acp] + Holo[acp] + CO2 [cytoplasm]
- MB2CFO (MB2CFO): 2-methylbutanoyl-CoA + FAD => FADH2 + (2E)-2-methylbut-2-enoyl-CoA [cytoplasm]. Genes: CD630_03990 or CD630_10540
- MCHD (MCHD): Myristoyl-CoA + 1-tetradecanoyl-sn-glycerol 3-phosphate => 1,2-ditetradecanoyl-sn-glycerol 3-phosphate + CoA [cytoplasm]. Genes: CD630_17230 or CD630_18170
- MCOAH (MCOAH): Myristoyl-[acp] + CoA => Holo[acp] + Myristoyl-CoA [cytoplasm]. Genes: CD630_19660
- MCOATA 2 (MCOATA_2): Holo[acp] + malonyl-CoA => Malonyl acyl carrier protein + CoA [cytoplasm]. Genes: CD630_10620 or CD630_11810
- MECDPDH4E (MECDPDH4E): 2-C-methyl-D-erythritol 2,4-cyclic diphosphate + a reduced ferredoxin [iron-sulfur] cluster <=> 1-hydroxy-2-methyl-2-(E)-butenyl 4-diphosphate + an oxidized ferredoxin [iron-sulfur] cluster + H2O [cytoplasm]. Genes: CD630_21280
- MGTD (MGTD): Myristoyl-CoA + Sn-glycerol-3-phosphate => 1-tetradecanoyl-sn-glycerol 3-phosphate + CoA [cytoplasm]. Genes: CD630_11780
- MHFMT (MHFMT): Corrinoid Fe-S protein + (6S)-5-methyl-5,6,7,8-tetrahydrofolate => Methylated corrinoid Fe-S protein + (6S)-5,6,7,8-tetrahydrofolate [cytoplasm]. Genes: CD630_07270
- MLG (MLG): methylglyoxal + glutathione => S-lactoyl-glutathione [cytoplasm]. Genes: CD630_19450 or CD630_04510 or CD630_06710 or CD630_11340
- MMHO (MMHO): Holo[acp] + 3-oxo-palmitoyl-[acp] + CO2 <=> Malonyl acyl carrier protein + Myristoyl-[acp] [cytoplasm]. Genes: CD630_11790 and CD630_11840
- MVNOR (MVNOR): CoA + (R)-mevalonate + NAD(+) => (3S)-3-hydroxy-3-methylglutaryl-CoA + NADH [cytoplasm]
- MX15PSL (MX15PSL): 2-hydroxy-5-methylsulfanyl-3-oxopent-1-enyl phosphate => 1-deoxy-D-xylulose 5-phosphate + methanethiol [cytoplasm]
- MYTR (MYTR): Myristoyl-CoA + NAD(+) => Trans tetradec-2-enoyl-coa + NADH [cytoplasm]
- NAR syn 2 (NAR_syn_2): nitrite + an oxidized ferredoxin [iron-sulfur] cluster + H2O <=> a reduced ferredoxin [iron-sulfur] cluster + nitrate [cytoplasm]. Genes: CD630_21790
- NP1 2 (NP1_2): beta-D-ribosylnicotinate + phosphate <=> alpha-D-ribose 1-phosphate + nicotinamide [cytoplasm]. Genes: CD630_12240
- NRRH (NRRH): beta-D-ribosylnicotinate + H2O <=> D-ribose + nicotinamide [cytoplasm]. Genes: CD630_16820
- NT5C 2 (NT5C_2): beta-nicotinamide D-ribonucleotide + H2O => beta-D-ribosylnicotinate + phosphate [cytoplasm]. Genes: CD630_25370 or CD630_01990
- NTRIRy 1 (NTRIRy_1): nitrite + NADPH => NADP(+) + NH4(+) + H2O [cytoplasm]. Genes: CD630_24310
- O2XOADOX (O2XOADOX): Glutaryl-CoA + NADH + CO2 <=> CoA + NAD(+) + 2-oxoadipate [cytoplasm]. Genes: CD630_07230 and CD630_00390
- O3CCO (O3CCO): dodecanoyl-CoA + acetyl-CoA <=> 3-oxo-myristoyl-coa + CoA [cytoplasm]. Genes: CD630_26760 or CD630_29700 or CD630_10590
- O3CTR (O3CTR): (S)-3-Hydroxyoctanoyl-CoA + NAD(+) <=> 3-oxooctanoyl-CoA + NADH [cytoplasm]
- O3D1 (O3D1): 3-oxo-dodecanoyl-[acp] + NADPH => (3R)-3-hydroxydodecanoyl-[acp] + NADP(+) [cytoplasm]. Genes: CD630_25770 or CD630_11820
- O3D2 (O3D2): 3-oxo-dodecanoyl-[acp] + NADH => (3R)-3-hydroxydodecanoyl-[acp] + NAD(+) [cytoplasm]
- O3DODEC (O3DODEC): (3R)-3-hydroxydodecanoyl-[acp] <=> (2E)-dodec-2-enoyl-[acp] + H2O [cytoplasm]. Genes: CD630_01280
- O3H3R1 (O3H3R1): 3-oxo-octanoyl-[acp] + NADPH => (3R)-3-hydroxyoctanoyl-[acp] + NADP(+) [cytoplasm]. Genes: CD630_25770 or CD630_11820
- O3H3R2 (O3H3R2): 3-oxo-octanoyl-[acp] + NADH => (3R)-3-hydroxyoctanoyl-[acp] + NAD(+) [cytoplasm]
- O45AM (O45AM): D-ornithine => (2R,4S)-2,4-diaminopentanoate [cytoplasm]. Genes: CD630_04460 and CD630_04450
- OAKGB (OAKGB): 2-methylbutanoyl-phosphate + ADP => 2-Methylbutyric acid + ATP [cytoplasm]
- OCAM (OCAM): Myristoyl-CoA + acetyl-CoA <=> 3-oxo-palmitoyl-coa + CoA [cytoplasm]. Genes: CD630_26760 or CD630_29700 or CD630_10590
- OCTR (OCTR): octanoyl-CoA + NAD(+) => Trans oct-2-enoyl-coa + NADH [cytoplasm]
- ODCOA (ODCOA): decanoyl-CoA + acetyl-CoA <=> 3-oxo-dodecanoyl-coa + CoA [cytoplasm]. Genes: CD630_26760 or CD630_29700 or CD630_10590
- ODEC1 (ODEC1): 3-oxo-decanoyl-[acp] + NADPH => (3R)-3-hydroxydecanoyl-[acp] + NADP(+) [cytoplasm]. Genes: CD630_25770 or CD630_11820
- ODEC2 (ODEC2): 3-oxo-decanoyl-[acp] + NADH => (3R)-3-hydroxydecanoyl-[acp] + NAD(+) [cytoplasm]
- OHO1 (OHO1): 3-oxo-hexanoyl-[acp] + NADPH => (3R)-3-hydroxyhexanoyl-[acp] + NADP(+) [cytoplasm]. Genes: CD630_25770 or CD630_11820
- OHO2 (OHO2): 3-oxo-hexanoyl-[acp] + NADH => (3R)-3-hydroxyhexanoyl-[acp] + NAD(+) [cytoplasm]
- OIVD2E (OIVD2E): CoA + 3-methyl-2-oxopentanoate + NAD(+) => 2-methylbutanoyl-CoA + NADH + CO2 [cytoplasm]
- OM3O (OM3O): Malonyl acyl carrier protein + Octanoyl acyl carrier protein => Holo[acp] + 3-oxo-decanoyl-[acp] + CO2 [cytoplasm]. Genes: CD630_11790 and CD630_11840
- OMR1 (OMR1): 3-oxo-myristoyl-[acp] + NADPH => (3R)-3-hydroxymyristoyl-[acp] + NADP(+) [cytoplasm]. Genes: CD630_25770 or CD630_11820
- OMR2 (OMR2): 3-oxo-myristoyl-[acp] + NADH => (3R)-3-hydroxymyristoyl-[acp] + NAD(+) [cytoplasm]
- OPALM1 (OPALM1): 3-oxo-palmitoyl-[acp] + NADPH => (3R)-3hydroxypalmitoyl-[acp] + NADP(+) [cytoplasm]. Genes: CD630_25770 or CD630_11820
- OPALM2 (OPALM2): 3-oxo-palmitoyl-[acp] + NADH => (3R)-3hydroxypalmitoyl-[acp] + NAD(+) [cytoplasm]
- R05611 (OPP): 3 H(+) + all-trans-heptaprenyl diphosphate + isopentenyl diphosphate => diphosphate + octaprenyl diphosphate [cytoplasm]
- OX3COA (OX3COA): octanoyl-CoA + acetyl-CoA <=> 3-oxo-dodecanoyl-coa + CoA [cytoplasm]. Genes: CD630_26760 or CD630_29700 or CD630_10590
- OX3HECOA (OX3HECOA): 3-Oxohexanoyl-CoA|3-Ketohexanoyl-CoA + CoA <=> acetyl-CoA + butanoyl-CoA [cytoplasm]. Genes: CD630_26760 or CD630_29700 or CD630_10590
- P3OR (P3OR): 3-oxo-palmitoyl-coa + NADH <=> (S)-3-Hydroxyhexadecanoyl-CoA + NAD(+) [cytoplasm]
- P3PCL (P3PCL): 3-Phosphonopyruvate <=> CO2 + phosphonoacetaldehyde [cytoplasm]
- P9DH (P9DH): MK-8 + protoporphyrinogen IX => protoporphyrin IX + Menaquinol 8 [cytoplasm]. Genes: CD630_16790
- PCA1 (PCA1): Palmitic acid (Hexadecanoic aicd) C16:0 + CoA + ATP <=> Palmitoyl-CoA + diphosphate + AMP [cytoplasm]. Genes: CD630_19660
- PCA2 (PCA2): Palmitic acid (Hexadecanoic aicd) C16:0 + CoA + ATP <=> Palmitoyl-[acp] + diphosphate + AMP [cytoplasm]. Genes: CD630_19660
- PCHD (PCHD): 1-hexadecanoyl-sn-glycerol 3-phosphate + Palmitoyl-CoA => 1,2-dihexadecanoyl-sn-glycerol 3-phosphate + CoA [cytoplasm]. Genes: CD630_17230 or CD630_18170
- PCOAH (PCOAH): Holo[acp] + Palmitoyl-CoA <=> Palmitoyl-[acp] + CoA [cytoplasm]. Genes: CD630_19660
- PEPGLYCAN (PEPGLYCAN): UDP-N-acetylmuramoyl-L-alanyl-D-glutamyl-meso-2,6-diaminopimelyl-D-alanyl-D-alanine + UDP-N-acetyl-alpha-D-glucosamine + ATP + H2O => Cross-linked peptidoglycan + UDP + D-alanine + ADP + phosphate [cytoplasm]. Genes: CD630_26510
- PGAL (PGAL): Porphobilinogen + H2O <=> hydroxymethylbilane + NH4(+) [cytoplasm]. Genes: CD630_34210
- PGHD (PGHD): Palmitoyl-CoA + Sn-glycerol-3-phosphate => 1-hexadecanoyl-sn-glycerol 3-phosphate + CoA [cytoplasm]. Genes: CD630_11780
- PGHDGM (PGHDGM): Diglucosyl-1,2 dipalmitoylglycerol + Phosphatidylglycerol dihexadecanoyl <=> Glycerophosphoglycoglycerolipid + Monoglucosyl-1,2 dipalmitoylglycerol [cytoplasm]
- PGHGP (PGHGP): Phosphatidylglycerol dihexadecanoyl => Palmitoylcardiolipin + glycerol [cytoplasm]. Genes: CD630_34040 or CD630_01920
- PGHHPD (PGHHPD): Phosphatidylglycerophosphate dihexadecanoyl + H2O => Phosphatidylglycerol dihexadecanoyl + phosphate [cytoplasm]
- PGMHDGM (PGMHDGM): Diglucosyl-1,2 dimyristoylglycerol + Phosphatidylglycerol ditetradecanoyl <=> Glycerophosphoglycoglycerolipid + Monoglucosyl-1,2 dimyristoylglycerol [cytoplasm]
- PGOGO (PGOGO): Phosphatidylglycerophosphate dioctadecanoyl + H2O => Phosphatidylglycerol dioctadecanoyl + phosphate [cytoplasm]
- PGOHDGM (PGOHDGM): Diglucosyl-1,2 distearoylglycerol + Phosphatidylglycerol dioctadecanoyl <=> Glycerophosphoglycoglycerolipid + Monoglucosyl-1,2 distearoylglycerol [cytoplasm]
- PGOSC (PGOSC): Phosphatidylglycerol dioctadecanoyl => Stearoylcardiolipin + glycerol [cytoplasm]. Genes: CD630_34040 or CD630_01920
- PGTGM (PGTGM): Phosphatidylglycerol ditetradecanoyl => Myristoylcardiolipin + glycerol [cytoplasm]. Genes: CD630_34040 or CD630_01920
- PHHL (PHHL): Phosphonoacetate + H2O <=> acetate + phosphate [cytoplasm]. Genes: CD630_36220
- PHHL2 (PHHL2): NAD(+) + phosphonoacetaldehyde + H2O => Phosphonoacetate + NADH [cytoplasm]. Genes: CD630_22060
- PIBT (PIBT): 2-methylpropanoyl-CoA + phosphate => Isobutanoylphosphate + CoA [cytoplasm]. Genes: CD630_01120
- PPGPPDPE (PPGPPDPE): PppGpp + H2O => GTP + diphosphate [cytoplasm]. Genes: CD630_27440
- PPM2 2 (PPM2_2): 2-deoxy-alpha-D-ribose 1-phosphate => 2-deoxy-D-ribose 5-phosphate [cytoplasm]. Genes: CD630_12230
- PPPM (PPPM): 3-Phosphonopyruvate <=> phosphoenolpyruvate [cytoplasm]
- PPS2 (PPS2): 5-amino-1-(5-phospho-beta-D-ribosyl)imidazole + S-adenosyl-L-methionine => 4-amino-2-methyl-5-(diphosphooxymethyl)pyrimidine + formate + 2'-deoxyadenosine + CO + L-methionine [cytoplasm]. Genes: CD630_17020
- PPS5 (PPS5): 5-amino-1-(5-phospho-beta-D-ribosyl)imidazole + S-adenosyl-L-methionine => 4-amino-2-methyl-5-(diphosphooxymethyl)pyrimidine + 5'-deoxyadenosine + formate + CO + L-methionine [cytoplasm]. Genes: CD630_17020
- PROTEIN 1 (PROTEIN_1): L-alanine + L-histidine + L-asparagine + L-proline + L-lysine + L-leucine + L-aspartate + L-isoleucine + L-tryptophan + L-valine + ATP + L-tyrosine + L-threonine + glycine + L-glutamine + L-serine + L-cysteine + L-methionine + L-arginine + L-glutamate + L-phenylalanine + H2O => Protein + ADP + phosphate [cytoplasm]
- PTA2E (PTA2E): 3-methylbutanoyl-CoA + phosphate => CoA + propanoyl phosphate [cytoplasm]. Genes: CD630_01120
- PTDGT (PTDGT): Phosphatidylglycerophosphate ditetradecanoyl + H2O => Phosphatidylglycerol ditetradecanoyl + phosphate [cytoplasm]
- PTDH (PTDH): (3R)-3hydroxypalmitoyl-[acp] <=> Trans hexadecenoyl-[acp] + H2O [cytoplasm]
- PTHEX (PTHEX): Palmitoyl-CoA + NAD(+) => Trans hexadecenoyl-coa + NADH [cytoplasm]
- PURGL (PURGL): Pseudouridine 5-phosphate + H2O => alpha-D-ribofuranose 5-phosphate + uracil [cytoplasm]. Genes: CD630_25960 or CD630_20500 or CD630_04050 or CD630_10600 or CD630_01030
- PYAS (PYAS): pyruvate + L-aspartate 4-semialdehyde => (S)-2,3,4,5-tetrahydrodipicolinate + H2O [cytoplasm]. Genes: CD630_32230 or CD630_32250 or CD630_36270 or CD630_30000
- R1PI (R1PI): 2-deoxy-alpha-D-ribose 1-phosphate <=> 2-deoxy-alpha-D-ribose 1-phosphate [cytoplasm]
- RNA 1 (RNA_1): UTP + GTP + CTP + ATP + H2O => Ribonucleic acid + ADP + diphosphate + phosphate [cytoplasm]
- RNTR2 2 (RNTR2_2): GTP + FMNH2 + 2 H(+) => FMN + dGTP + H2O [cytoplasm]. Genes: CD630_01080
- RNTR3 2 (RNTR3_2): CTP + FMNH2 + 2 H(+) => FMN + dCTP + H2O [cytoplasm]. Genes: CD630_01080
- RNTR4 2 (RNTR4_2): UTP + FMNH2 + 2 H(+) => FMN + dUTP + H2O [cytoplasm]. Genes: CD630_01080
- S7PTDG (S7PTDG): thiamine diphosphate + D-sedoheptulose 7-phosphate => Alpha,beta-dihydroxyethyl-TPP + alpha-D-ribofuranose 5-phosphate [cytoplasm]. Genes: CD630_34600 or CD630_34590 or CD630_23220 or CD630_23210
- SAMU3 (SAMU3): S-adenosyl-L-methionine + uroporphyrinogen III => Precorrin-1 + S-adenosyl-L-homocysteine [cytoplasm]. Genes: CD630_34180 or +
- SDPDS 2 (SDPDS_2): (S)-2-succinylamino-6-oxoheptanedioate + H2O => succinate + (2S,6S)-2,6-diaminopimelate [cytoplasm]. Genes: CD630_31020 or CD630_21730 or CD630_20840
- SDPTA 2 (SDPTA_2): N-succinyl-(2S,6S)-2,6-diaminopimelate + L-glutamate => 2-oxoglutarate + (S)-2-succinylamino-6-oxoheptanedioate [cytoplasm]
- SELCDH (SELCDH): 2-aminoprop-2-enoate + Seleno-L-homocysteine <=> L-selenocystathionine [cytoplasm]. Genes: CD630_30290
- SELCYH (SELCYH): L-selenocystathionine + H2O => Seleno-L-homocysteine + pyruvate + NH4(+) [cytoplasm]. Genes: CD630_30290
- SELP (SELP): L-Selenocysteinyl-tRNA(Sec) => Selenoprotein [cytoplasm]. Genes: CD630_24930
- SELPTRN (SELPTRN): L-Seryl-tRNA(Sec) + selenophosphate => L-Selenocysteinyl-tRNA(Sec) + phosphate [cytoplasm]. Genes: CD630_36420 or CD630_24950
- SERDA (SERDA): L-serine => 2-aminoprop-2-enoate + H2O [cytoplasm]. Genes: CD630_32220
- SERLTRN (SERLTRN): ATP + L-serine + TRNA(SeCys) => L-Seryl-tRNA(Sec) + diphosphate + AMP [cytoplasm]
- SFRR (SFRR): sulfite => hydrogen sulfide + H2O [cytoplasm]
- SLGH (SLGH): S-lactoyl-glutathione + H2O => (R)-lactate + glutathione [cytoplasm]. Genes: CD630_27420
- SLGTH (SLGTH): selenite + glutathione => glutathione disulfide + Selenodiglutathione + H2O [cytoplasm]
- SOLPOOL (SOLPOOL): acetyl-CoA + alpha-D-glucose + L-alanine + L-histidine + L-proline + CoA + NADH + FAD + L-lysine + L-leucine + L-aspartate + L-isoleucine + NAD(+) + NADP(+) + L-valine + ATP + thymine + NADPH + L-threonine + glycine + L-glutamine + L-citrulline + L-serine + L-methionine + L-arginine + L-glutamate + L-phenylalanine + phosphate => Solute Pools [cytoplasm]
- SPMDAT1 2 (SPMDAT1_2): acetyl-CoA + spermine <=> CoA + N(1)-acetylspermidine [cytoplasm]. Genes: CD630_12120
- SR1 1 (SR1_1): Selenoprotein + NADH + D-proline => 5-aminopentanoate + Proton motive force + NAD(+) [cytoplasm]. Genes: (CD630_32370 and CD630_32390 and CD630_32400) or (CD630_32410 and CD630_32440)
- SR3 (SR3): Isobutanoylphosphate + ADP => 2-methylpropanoate + ATP [cytoplasm]
- SR4 (SR4): 2-methylpropanoyl-CoA + NADH <=> CoA + NAD(+) + 2-methylbutanal [cytoplasm]. Genes: CD630_19170
- SR5 (SR5): glycine betaine + Thioredoxin + phosphate => [thioredoxin]-disulfide + trimethylamine + acetyl phosphate + H2O [cytoplasm]. Genes: (CD630_23510 and CD630_23490 and CD630_23570) or (CD630_23480 and CD630_23520 and CD630_23570)
- SR6 (SR6): Proton motive force + acetyl-CoA + NAD(+) + NADPH + CO2 => CoA + NADH + (S)-malate + NADP(+) [cytoplasm]
- SRCHD (SRCHD): 1-octadecanoyl-sn-glycerol 3-phosphate + Stearoyl-CoA => 1,2-dioctadecanoyl-sn-glycerol 3-phosphate + CoA [cytoplasm]. Genes: CD630_17230 or CD630_18170
- SRCOAH (SRCOAH): Holo[acp] + Stearoyl-CoA <=> Stearoyl-Acp + CoA [cytoplasm]. Genes: CD630_19660
- SRGO (SRGO): Sn-glycerol-3-phosphate + Stearoyl-CoA => 1-octadecanoyl-sn-glycerol 3-phosphate + CoA [cytoplasm]. Genes: CD630_11780
- SSAH (SSAH): 4-hydroxybutyrate + NAD(+) <=> NADH + succinate semialdehyde [cytoplasm]. Genes: 4hbD
- SULRR (SULRR): NADH + sulfite => hydrogen sulfide + NAD(+) + H2O [cytoplasm]. Genes: CD630_24310 or (CD630_22310 and CD630_22330 and CD630_22320)
- SULRR2 (SULRR2): NADPH + sulfite => hydrogen sulfide + NADP(+) + H2O [cytoplasm]. Genes: CD630_24310 or (CD630_22310 and CD630_22330 and CD630_22320)
- T2ORO (T2ORO): Trans oct-2-enoyl-[acp] + NADPH => Octanoyl acyl carrier protein + NADP(+) [cytoplasm]. Genes: CD630_25770 or CD630_11820
- T2ORX (T2ORX): Trans hex-2-enoyl-[acp] + NADPH => NADP(+) + Hexanoyl acyl carrier protein [cytoplasm]. Genes: CD630_11800
- TDPR (TDPR): Trans hexadecenoyl-[acp] + NADPH => Palmitoyl-[acp] + NADP(+) [cytoplasm]
- THDPS 2 (THDPS_2): succinyl-CoA + (S)-2,3,4,5-tetrahydrodipicolinate + H2O => CoA + N-succinyl-(2S,6S)-2,6-diaminopimelate [cytoplasm]. Genes: CD630_32270
- THEXCOA (THEXCOA): Hexacosanoyl-CoA + acetyl-CoA <=> 3-oxooctanoyl-CoA + CoA [cytoplasm]. Genes: CD630_26760 or CD630_29700 or CD630_10590
- THEXH (THEXH): (S)-Hydroxyhexanoyl-CoA <=> Trans hex-2-enoyl-coa + H2O [cytoplasm]
- THIELEC (THIELEC): Oxidized electron acceptor + Thioredoxin => [thioredoxin]-disulfide + Reduced electron acceptor [cytoplasm]
- THIH (THIH): Thioredoxin => [thioredoxin]-disulfide [cytoplasm]
- TOCTH (TOCTH): (S)-3-Hydroxyoctanoyl-CoA <=> Trans oct-2-enoyl-coa + H2O [cytoplasm]
- TPHAP (TPHAP): P1,P3-Bis(5-adenosyl) triphosphate + H2O => ADP + AMP [cytoplasm]
- TRE6PP2 (TRE6PP2): (S)-3-Hydroxyhexadecanoyl-CoA <=> Trans hexadecenoyl-coa + H2O [cytoplasm]
- TTH (TTH): (S)-3-Hydroxytetradecanoyl-CoA <=> Trans tetradec-2-enoyl-coa + H2O [cytoplasm]
- TTMR1 (TTMR1): Trans tetradec-2-enoyl-[acp] + NADPH => Myristoyl-[acp] + NADP(+) [cytoplasm]. Genes: CD630_11800
- TYRL 2 (TYRL_2): Reduced electron acceptor + S-adenosyl-L-methionine + L-tyrosine => Oxidized electron acceptor + 2-iminoacetate + 4-methylphenol + 5'-deoxyadenosine + L-methionine [cytoplasm]. Genes: CD630_21560 or CD630_17050
- UAGPT3 2 (UAGPT3_2): UDP-N-acetyl-alpha-D-mannosamine + Undecaprenyl diphospho N-acetyl-glucosamine => N-acetyl-beta-D-mannosaminyl-1,4-N-acetyl-D-glucosaminyldiphosphoundecaprenol + UDP [cytoplasm]. Genes: CD630_27250
- UDGMS (UDGMS): 1,2-Diacyl-sn-glycerol dihexadecanoyl + UDP-alpha-D-glucose <=> Monoglucosyl-1,2 dipalmitoylglycerol + UDP [cytoplasm]. Genes: CD630_13440 or CD630_00190
- UDMDP (UDMDP): Diglucosyl-1,2 dipalmitoylglycerol + UDP <=> Monoglucosyl-1,2 dipalmitoylglycerol + UDP-alpha-D-glucose [cytoplasm]. Genes: CD630_13440 or CD630_00190
- UDMGS (UDMGS): 1,2-Diacyl-sn-glycerol dioctadecanoyl + UDP-alpha-D-glucose <=> Monoglucosyl-1,2 distearoylglycerol + UDP [cytoplasm]. Genes: CD630_13440 or CD630_00190
- UDSDM (UDSDM): 1,2-Diacyl-sn-glycerol ditetradecanoyl + UDP-alpha-D-glucose <=> Monoglucosyl-1,2 dimyristoylglycerol + UDP [cytoplasm]. Genes: CD630_13440 or CD630_00190
- UI45AH (UI45AH): 4-ureido-5-imidazole carboxylate + H2O => 4-amino-5-imidazole carboxylate + CO2 + NH4(+) [cytoplasm]
- UI45DC (UI45DC): 4-amino-5-imidazole carboxylate => 4-aminoimidazole + CO2 [cytoplasm]
- UMGDS (UMGDS): Diglucosyl-1,2 dimyristoylglycerol + UDP <=> Monoglucosyl-1,2 dimyristoylglycerol + UDP-alpha-D-glucose [cytoplasm]. Genes: CD630_13440 or CD630_00190
- UMGSDS (UMGSDS): Diglucosyl-1,2 distearoylglycerol + UDP <=> Monoglucosyl-1,2 distearoylglycerol + UDP-alpha-D-glucose [cytoplasm]. Genes: CD630_13440 or CD630_00190
- UT6PT (UT6PT): UTP + alpha-D-tagatopyranose 1-phosphate => UDP + D-tagatofuranose 1,6-bisphosphate + H(+) [cytoplasm]. Genes: CD630_33950 or CD630_31100
- VACOAI 2 (VACOAI_2): Crotonyl-CoA <=> vinylacetyl-CoA [cytoplasm]. Genes: CD630_23410
- VOR2bE (VOR2bE): CoA + an oxidized ferredoxin [iron-sulfur] cluster + 3-methyl-2-oxobutanoate => 2-methylpropanoyl-CoA + CO2 + a reduced ferredoxin [iron-sulfur] cluster [cytoplasm]. Genes: CD630_01160
- X5TDG (X5TDG): D-xylulose 5-phosphate + thiamine diphosphate => Alpha,beta-dihydroxyethyl-TPP + glyceraldehyde 3-phosphate [cytoplasm]. Genes: CD630_34600 or CD630_34590 or CD630_23220 or CD630_23210
- XAH (XAH): xanthine + H2O => 4-ureido-5-imidazole carboxylate [cytoplasm]
- NOR syn 2 (NOR_syn_2): nitrite + a reduced ferredoxin [iron-sulfur] cluster <=> an oxidized ferredoxin [iron-sulfur] cluster + NH4(+) + H2O [cytoplasm]. Genes: CD630_24310
- SULR syn 1 (SULR_syn_1): hydrogen sulfide + an oxidized ferredoxin [iron-sulfur] cluster + H2O => a reduced ferredoxin [iron-sulfur] cluster + sulfite [cytoplasm]. Genes: CD630_24310
- Diacetylchitobiose-6-phosphate hydrolase (DC6PH): diacetylchitobiose-6'-phosphate + H2O => N-acetyl-D-glucosamine + N-acetyl-beta-D-glucosamine 6-phosphate [cytoplasm]. Genes: CD630_28810
- DGAK (DGAK): alpha-D-glucose => beta-D-fructose [cytoplasm]. Genes: CD630_27100
- ANTDR (ANTDR): FMNH2 + ATP + 2 H(+) => FMN + dATP + H2O [cytoplasm]. Genes: CD630_01080
- NADH dehydrogenase (menaquinone-8 & 0 protons) (NADH10): NADH + MK-8 + H(+) => NAD(+) + Menaquinol 8 [cytoplasm]
- Selenate reductase (SELR): Menaquinol 8 + selenate => selenite + MK-8 + H2O [cytoplasm]. Genes: CD630_20990
- R hydroxy acyl CoA thioesterase C40 (HBRCH): (3R)-3-hydroxybutanoyl-CoA + H2O => CoA + (R)-3-hydroxybutanoate + H(+) [cytoplasm]. Genes: CD630_19660
- Fumarate reductase (FRD2): Menaquinol 8 + fumarate => MK-8 + succinate [cytoplasm]
- Galactosamine-6-phosphate isomerase (ACGAL6PI): N Acetyl D galactosamine 6 phosphate => alpha-D-tagatopyranose 1-phosphate [cytoplasm]
- CODH/Acetyl-CoA synthase (Wood-Ljundahl) (CODH_ACS): CoA + CO2 + Ferredoxin (reduced form 4:2) + Methylcorrinoid iron sulfur protein => acetyl-CoA + Ferredoxin (oxidized form 4:2) + Corrinoid Iron sulfur protein + H2O [cytoplasm]. Genes: CD630_07300
- Galactose-6-phosphate isomerase (GAL6PI): alpha-D-galactose 6-phosphate => alpha-D-tagatopyranose 1-phosphate [cytoplasm]. Genes: CD630_34800 and CD630_23200
- (BIOMASS__5): Cell wall + Deoxyribonucleic acid + Lipid + Protein + Ribonucleic acid + Solute Pools + ATP + H2O => biomass + ADP + phosphate [cytoplasm]
